Organism: Sporisorium graminicola. Proteins placed by automatic annotation (unreviewed entries).

Member: gluconokinase (EC 2.7.1.12). Genes: EX895_001406 (A0A4U7KXU2)
  D-gluconate + ATP = 6-phospho-D-gluconate + ADP + H(+) [RHEA:19433]

Pathway: D-gluconate degradation (carbohydrate acid metabolism) in Sporisorium graminicola.
